Heme A biosynthesis in Flavobacterium psychrolimnae

Class: Porphyrin-containing compound metabolism. Proteins placed by automatic annotation (unreviewed entries).

Sub-pathway: heme A from heme O
Step 1 of 1: heme a synthase (EC 1.17.99.9). Genes: ctaA (DR980_05740, A0A366B1G9)
  Fe(II)-heme o + 2 A + H2O = Fe(II)-heme a + 2 AH2 [RHEA:63388]
